Tyrosine, Tryptophan, and Phenylalanine Metabolism in Bartonella henselae str Houston 1
Subsystem of EMBL GEMs Bartonella henselae str Houston 1, a genome-scale metabolic model of Bartonella henselae str Houston 1. It holds 12 reactions and 12 genes.
The model file names no subsystems; reactions are grouped by the subsystem or pathway that their identifiers have in BiGG, VMH, KEGG or MetaCyc, so a group may be only a fragment of its pathway.

1. 3-deoxy-D-arabino-heptulosonate 7-phosphate synthetase (DDPA), EC 2.5.1.54
   D-Erythrose 4-phosphate + H2O + Phosphoenolpyruvate -> 2-Dehydro-3-deoxy-D-arabino-heptonate 7-phosphate + Phosphate  (cytosol)
   Genes: K8O99_RS04150 [WP_011180568_1]

2. 3-dehydroquinate synthase (DHQS), EC 4.2.3.4
   2-Dehydro-3-deoxy-D-arabino-heptonate 7-phosphate -> 3-Dehydroquinate + Phosphate  (cytosol)
   Genes: aroB [WP_011181399_1]

3. 3-dehydroquinate dehydratase, irreversible (DHQTi), EC 4.2.1.10
   3-Dehydroquinate -> 3-Dehydroshikimate + H2O  (cytosol)
   Genes: aroQ [WP_011180078_1] or eno [WP_011180501_1]

4. Shikimate dehydrogenase (SHK3Dr), EC 1.1.1.282
   3-Dehydroshikimate + H+ + Nicotinamide adenine dinucleotide phosphate - reduced <-> Nicotinamide adenine dinucleotide phosphate + Shikimate  (cytosol)
   Genes: K8O99_RS07510 [WP_011179973_1]

5. Shikimate kinase (SHKK), EC 2.7.1.71
   ATP + Shikimate -> ADP + H+ + Shikimate 5-phosphate  (cytosol)
   Genes: K8O99_RS07325 [WP_011181398_1]

6. 3-phosphoshikimate 1-carboxyvinyltransferase (PSCVT), EC 2.5.1.19
   Phosphoenolpyruvate + Shikimate 5-phosphate <-> 5-O-(1-Carboxyvinyl)-3-phosphoshikimate + Phosphate  (cytosol)
   Genes: aroA [WP_011180056_1]

7. Chorismate synthase (CHORS), EC 4.2.3.5
   5-O-(1-Carboxyvinyl)-3-phosphoshikimate -> Chorismate + Phosphate  (cytosol)
   Genes: aroC [WP_011180365_1]

8. Chorismate mutase (CHORM), EC 5.4.99.5
   Chorismate -> Prephenate  (cytosol)
   Genes: K8O99_RS00425 [WP_011180186_1] or K8O99_RS07160 [WP_034448474_1]

9. Prephenate dehydrogenase (PPND), EC 1.3.1.12
   Nicotinamide adenine dinucleotide + Prephenate -> 3-(4-Hydroxyphenyl)pyruvate + CO2 + Nicotinamide adenine dinucleotide - reduced  (cytosol)
   Genes: aroA [WP_011180056_1] or K8O99_RS07255 [WP_011181384_1] or K8O99_RS07160 [WP_034448474_1]

10. Tyrosine transaminase (TYRTA), EC 2.6.1.1, 2.6.1.5, 2.6.1.57
   2-Oxoglutarate + L-Tyrosine <-> 3-(4-Hydroxyphenyl)pyruvate + L-Glutamate  (cytosol)
   Genes: K8O99_RS04885 [WP_011181005_1]

11. Phenylalanine transaminase (PHETA1), EC 2.6.1.9
   2-Oxoglutarate + L-Phenylalanine <-> L-Glutamate + Phenylpyruvate  (cytosol)
   Genes: K8O99_RS04885 [WP_011181005_1]

12. Prephenate dehydratase (PPNDH), EC 4.2.1.91
   H+ + Prephenate -> CO2 + H2O + Phenylpyruvate  (cytosol)
   Genes: K8O99_RS00425 [WP_011180186_1]